Lipoprotein biosynthesis (diacylglyceryl transfer) in Pseudarthrobacter enclensis

Class: Protein modification. Proteins placed by automatic annotation (unreviewed entries).

Member: phosphatidylglycerol--prolipoprotein diacylglyceryl transferase (EC 2.5.1.145). Genes: lgt (AS031_05565, A0A0V8IS10)
  L-cysteinyl-[prolipoprotein] + a 1,2-diacyl-sn-glycero-3-phospho-(1'-sn-glycerol) = an S-1,2-diacyl-sn-glyceryl-L-cysteinyl-[prolipoprotein] + sn-glycerol 1-phosphate + H(+) [RHEA:56712]
